One subsystem of Path2Models BMID000000141588, a genome-scale metabolic model of Meyerozyma guilliermondii (strain ATCC 6260 / CBS 566 / DSM 6381 / JCM 1539 / NBRC 10279 / NRRL Y-324): 1 reaction and 1 gene.
The model assigns no subsystems; reactions are grouped by the KEGG pathway of their KEGG reaction, so a group may be only a fragment of its pathway. Arrows are two-way because the pipeline did not curate directions.

- H(+) + S-adenosyl-L-homocysteine + 3-methoxytyramine <-> S-adenosyl-L-methionine + dopamine in the intracellular. S-Adenosyl-L-methionine:catechol O-methyltransferase (EC 2.1.1.6), encoded by PGUG_05817.

Subsystem: Betalain biosynthesis